Bacterial secretion system - Candidatus Liberibacter americanus
KEGG pathway lar03070
Organism: Candidatus Liberibacter americanus (Prokaryotes > Bacteria > Alphaproteobacteria > Liberibacter)
Projected from a reference pathway through KEGG orthologs, so not all of it need apply to this organism.
Class: Environmental Information Processing > Membrane transport

## Genes
- secD (lam_963): Preprotein translocase subunit SecD [K12257]
- lam_454: hypothetical protein [K03073]
- secG (lam_834): Preprotein translocase subunit [K03075]
- secY (lam_924): Preprotein translocase subunit SecY [K03076]
- yajC (lam_839): Preprotein translocase subunit YajC [K03210]
- yidC (lam_112): Preprotein translocase subunit YidC [K03217]
- secA (lam_350): Preprotein translocase subunit SecA [K03070; EC 7.4.2.8]
- ftsY (lam_243): Signal recognition particle GTPase [K03110]
- secB (lam_139): Preprotein translocase subunit SecB [K03071]
- ffh (lam_241): Signal recognition particle GTPase [K03106; EC 3.6.5.4]
